Polypeptide chain elongation in Tribolium castaneum

Class: Protein biosynthesis. Proteins placed by automatic annotation (unreviewed entries).

Other members. Genes: AUGUSTUS-3.0.2_30724 (TcasGA2_TC030724, D6WJJ3)
